Organism: Glycine max
Source: MapMan bin assignment (PLAZA 5.0)

Component (2):
- HDA12 (histone deacetylase)
- HDA13 (histone deacetylase)

Component (3):
LOC100810588, LOC106795485, LOC100806246

Component HOS15 (6):
Glyma.17G165702, LOC100779840, LOC100783690, LOC100792917, LOC100794963, LOC100810406

MapMan bin: Chromatin organisation > post-translational histone modification > histone deacetylation > HD1 histone deacetylase family > class-I histone deacetylase activities > HDA9-PWR deacetylation complex
Identifier: 12.3.2.1.1.1
Parent bin: Chromatin organisation > post-translational histone modification > histone deacetylation > HD1 histone deacetylase family > class-I histone deacetylase activities
Child terms with annotated genes: Chromatin organisation > post-translational histone modification > histone deacetylation > HD1 histone deacetylase family > class-I histone deacetylase activities > HDA9-PWR deacetylation complex > deacetylase component HDA9 (2); Chromatin organisation > post-translational histone modification > histone deacetylation > HD1 histone deacetylase family > class-I histone deacetylase activities > HDA9-PWR deacetylation complex > component PWR (3); Chromatin organisation > post-translational histone modification > histone deacetylation > HD1 histone deacetylase family > class-I histone deacetylase activities > HDA9-PWR deacetylation complex > component HOS15 (6)
